A KEGG organism pathway
Organism: Methylobacterium phyllosphaerae (Prokaryotes > Bacteria > Alphaproteobacteria > Methylobacterium)
Projected from a reference pathway through KEGG orthologs, so not all of it need apply to this organism.

[Reaction sequence 1]
1. Pyruvate + Thiamin diphosphate => 2-(alpha-Hydroxyethyl)thiamine diphosphate. Pyruvate + Thiamin diphosphate <=> 2-(alpha-Hydroxyethyl)thiamine diphosphate + CO2 (R00014, EC 1.2.4.1). Catalysed by pyruvate dehydrogenase E1 component subunit alpha: MCBMB27_00583; pyruvate dehydrogenase E1 component subunit beta: MCBMB27_00584; pyruvate dehydrogenase E1 component: MCBMB27_04909.
2. 2-(alpha-Hydroxyethyl)thiamine diphosphate + Enzyme N6-(lipoyl)lysine <=> [Dihydrolipoyllysine-residue acetyltransferase] S-acetyldihydrolipoyllysine + Thiamin diphosphate (R03270, EC 1.2.4.1). Catalysed by pyruvate dehydrogenase E1 component subunit alpha: MCBMB27_00583; pyruvate dehydrogenase E1 component subunit beta: MCBMB27_00584; pyruvate dehydrogenase E1 component: MCBMB27_04909.
3. [Dihydrolipoyllysine-residue acetyltransferase] S-acetyldihydrolipoyllysine => Acetyl-CoA + Enzyme N6-(dihydrolipoyl)lysine. Acetyl-CoA + Enzyme N6-(dihydrolipoyl)lysine <=> CoA + [Dihydrolipoyllysine-residue acetyltransferase] S-acetyldihydrolipoyllysine (R02569, EC 2.3.1.12). Catalysed by pyruvate dehydrogenase E2 component (dihydrolipoyllysine-residue acetyltransferase): MCBMB27_00587, MCBMB27_04908.
Alternative to steps 1-3: Pyruvate => Acetyl-CoA. Pyruvate + CoA + NAD+ <=> Acetyl-CoA + CO2 + NADH + H+ (R00209, EC 1.2.1.104). Catalysed by pyruvate dehydrogenase E1 component subunit alpha: MCBMB27_00583; pyruvate dehydrogenase E1 component subunit beta: MCBMB27_00584; pyruvate dehydrogenase E1 component: MCBMB27_04909; dihydrolipoyl dehydrogenase: MCBMB27_00521, MCBMB27_00588, MCBMB27_03208, MCBMB27_04907; pyruvate dehydrogenase E2 component (dihydrolipoyllysine-residue acetyltransferase): MCBMB27_00587, MCBMB27_04908.
4. Enzyme N6-(dihydrolipoyl)lysine <=> Enzyme N6-(lipoyl)lysine. Enzyme N6-(dihydrolipoyl)lysine + NAD+ <=> Enzyme N6-(lipoyl)lysine + NADH + H+ (R07618, EC 1.8.1.4). Catalysed by dihydrolipoyl dehydrogenase: MCBMB27_00521, MCBMB27_00588, MCBMB27_03208, MCBMB27_04907.

[Reaction sequence 2]
1. Octanoyl-[acp] => [Lipoyl-carrier protein E2]-N6-octanoyl-L-lysine. Octanoyl-[acp] + Lipoyl-carrier protein E2 <=> [Lipoyl-carrier protein E2]-N6-octanoyl-L-lysine + Acyl-carrier protein (R12427, EC 2.3.1.181). Catalysed by lipoyl(octanoyl) transferase: MCBMB27_03286.
2. [Lipoyl-carrier protein E2]-N6-octanoyl-L-lysine => Enzyme N6-(dihydrolipoyl)lysine. [Lipoyl-carrier protein E2]-N6-octanoyl-L-lysine + [Fe-S] cluster scaffold protein carrying a [4Fe-4S]2+ cluster + 2 S-Adenosyl-L-methionine + 2 Reduced [2Fe-2S] ferredoxin + 8 H+ <=> Enzyme N6-(dihydrolipoyl)lysine + [Fe-S] cluster scaffold protein + 2 Hydrogen sulfide + 4 Fe2+ + 2 L-Methionine + 2 5'-Deoxyadenosine + 2 Oxidized [2Fe-2S] ferredoxin (R12423, EC 2.8.1.8). Catalysed by lipoyl synthase: MCBMB27_01786.
3. From the substrate of step 1: Octanoyl-[acp] => [Glycine cleavage system H]-N6-octanoyl-L-lysine. Octanoyl-[acp] + Glycine cleavage system H <=> [Glycine cleavage system H]-N6-octanoyl-L-lysine + Acyl-carrier protein (R12428, EC 2.3.1.181). Catalysed by lipoyl(octanoyl) transferase: MCBMB27_03286.
4. [Glycine cleavage system H]-N6-octanoyl-L-lysine => Dihydrolipoylprotein. [Glycine cleavage system H]-N6-octanoyl-L-lysine + [Fe-S] cluster scaffold protein carrying a [4Fe-4S]2+ cluster + 2 S-Adenosyl-L-methionine + 2 Reduced [2Fe-2S] ferredoxin + 8 H+ <=> Dihydrolipoylprotein + [Fe-S] cluster scaffold protein + 2 Hydrogen sulfide + 4 Fe2+ + 2 L-Methionine + 2 5'-Deoxyadenosine + 2 Oxidized [2Fe-2S] ferredoxin (R12424, EC 2.8.1.8). Catalysed by lipoyl synthase: MCBMB27_01786.

[Further reactions]
Dihydrolipoylprotein <=> Lipoylprotein. Dihydrolipoylprotein + NAD+ <=> Lipoylprotein + NADH + H+ (R03815, EC 1.8.1.4). Catalysed by dihydrolipoyl dehydrogenase: MCBMB27_00521, MCBMB27_00588, MCBMB27_03208, MCBMB27_04907.
2-Oxoglutarate + Thiamin diphosphate => 3-Carboxy-1-hydroxypropyl-ThPP. 2-Oxoglutarate + Thiamin diphosphate <=> 3-Carboxy-1-hydroxypropyl-ThPP + CO2 (R00621, EC 1.2.4.2). Catalysed by 2-oxoglutarate dehydrogenase E1 component: MCBMB27_00517.
3-Carboxy-1-hydroxypropyl-ThPP + Enzyme N6-(lipoyl)lysine <=> [Dihydrolipoyllysine-residue succinyltransferase] S-succinyldihydrolipoyllysine + Thiamin diphosphate (R03316, EC 1.2.4.2). Catalysed by 2-oxoglutarate dehydrogenase E1 component: MCBMB27_00517.
[Dihydrolipoyllysine-residue succinyltransferase] S-glutaryldihydrolipoyllysine => Enzyme N6-(dihydrolipoyl)lysine + Glutaryl-CoA. Glutaryl-CoA + Enzyme N6-(dihydrolipoyl)lysine <=> CoA + [Dihydrolipoyllysine-residue succinyltransferase] S-glutaryldihydrolipoyllysine (R02571, EC 2.3.1.61). Catalysed by 2-oxoglutarate dehydrogenase E2 component (dihydrolipoamide succinyltransferase): MCBMB27_00519.
[Dihydrolipoyllysine-residue succinyltransferase] S-succinyldihydrolipoyllysine => Succinyl-CoA + Enzyme N6-(dihydrolipoyl)lysine. Succinyl-CoA + Enzyme N6-(dihydrolipoyl)lysine <=> CoA + [Dihydrolipoyllysine-residue succinyltransferase] S-succinyldihydrolipoyllysine (R02570, EC 2.3.1.61). Catalysed by 2-oxoglutarate dehydrogenase E2 component (dihydrolipoamide succinyltransferase): MCBMB27_00519.

Name of this pathway: Lipoic acid metabolism - Methylobacterium phyllosphaerae
KEGG pathway mphy00785
Class: Metabolism > Metabolism of cofactors and vitamins

[Modules complete in this genome]
Pyruvate oxidation, pyruvate => acetyl-CoA (M00307)
Lipoic acid biosynthesis, plants and bacteria, octanoyl-ACP => dihydrolipoyl-E2/H (M00881)
